Organism: Oxalobacter paraformigenes. Proteins placed by automatic annotation (unreviewed entries).

Sub-pathway: 3-deoxy-D-manno-octulosonate from D-ribulose 5-phosphate
Step 2 of 3: 3-deoxy-8-phosphooctulonate synthase (EC 2.5.1.55). Genes: kdsA (OFAG_00631, C3X2P2)
  D-arabinose 5-phosphate + phosphoenolpyruvate + H2O = 3-deoxy-alpha-D-manno-2-octulosonate-8-phosphate + phosphate [RHEA:14053]

Pathway: 3-deoxy-D-manno-octulosonate biosynthesis (carbohydrate biosynthesis) in Oxalobacter paraformigenes.
